Organism: Tetrapyrgos nigripes. Proteins placed by automatic annotation (unreviewed entries).

Member: phosphatidylethanolamine N-methyltransferase (EC 2.1.1.17). Genes: D9758_006516 (A0A8H5LRG4)
  a 1,2-diacyl-sn-glycero-3-phosphoethanolamine + S-adenosyl-L-methionine = a 1,2-diacyl-sn-glycero-3-phospho-N-methylethanolamine + S-adenosyl-L-homocysteine + H(+) [RHEA:11164]
Member: phosphatidyl-N-methylethanolamine N-methyltransferase (EC 2.1.1.71). Genes: D9758_002797 (A0A8H5GR88)
  a 1,2-diacyl-sn-glycero-3-phospho-N,N-dimethylethanolamine + S-adenosyl-L-methionine = a 1,2-diacyl-sn-glycero-3-phosphocholine + S-adenosyl-L-homocysteine + H(+) [RHEA:32739]
  a 1,2-diacyl-sn-glycero-3-phospho-N-methylethanolamine + S-adenosyl-L-methionine = a 1,2-diacyl-sn-glycero-3-phospho-N,N-dimethylethanolamine + S-adenosyl-L-homocysteine + H(+) [RHEA:32735]

Pathway: phosphatidylcholine biosynthesis (phospholipid metabolism) in Tetrapyrgos nigripes.
